Exopolysaccharide biosynthesis - Corynebacterium liangguodongii
KEGG pathway clia00543
Organism: Corynebacterium liangguodongii (Prokaryotes > Bacteria > Actinomycetota > Corynebacterium)
The steps and any description are KEGG's general ones. This genome's genes are matched to them by orthology.
Class: Metabolism > Glycan biosynthesis and metabolism

Genes
* C3E79_04470: undecaprenyl-phosphate alpha-N-acetylglucosaminyl 1-phosphate transferase [K02851; EC 2.7.8.33, 2.7.8.35]
* cysE (C3E79_09025): serine O-acetyltransferase [K00640; EC 2.3.1.30]
